Oxidative phosphorylation in Collimonas fungivorans Ter331

Class: Energy metabolism. Proteins placed by automatic annotation (unreviewed entries).

Member: cytochrome-c oxidase (EC 7.1.1.9). Genes: ctaD (CFU_0555, G0AHW3)
  4 Fe(II)-[cytochrome c] + O2 + 8 H(+)(in) = 4 Fe(III)-[cytochrome c] + 2 H2O + 4 H(+)(out) [RHEA:11436]
